UDP-N-acetyl-alpha-D-glucosamine biosynthesis in Rarobacter faecitabidus

Class: Nucleotide-sugar biosynthesis. Proteins placed by automatic annotation (unreviewed entries).

Sub-pathway: UDP-N-acetyl-alpha-D-glucosamine from N-acetyl-alpha-D-glucosamine 1-phosphate
Step 1 of 1: UDP-N-acetylglucosamine diphosphorylase (EC 2.7.7.23); glucosamine-1-phosphate N-acetyltransferase (EC 2.3.1.157). Genes: glmU (FB461_0281, A0A542ZTW6)
  N-acetyl-alpha-D-glucosamine 1-phosphate + UTP + H(+) = UDP-N-acetyl-alpha-D-glucosamine + diphosphate [RHEA:13509]
  alpha-D-glucosamine 1-phosphate + acetyl-CoA = N-acetyl-alpha-D-glucosamine 1-phosphate + CoA + H(+) [RHEA:13725]
